MapMan bin: Protein modification > glycosylation > N-linked glycosylation > complex N-glycan maturation > beta-1,2-xylosyltransferase
Species: Manihot esculenta
Database: MapMan bin assignment (MapMan store resource 540)
Identifier: 18.1.1.6.7
Parent bin: Protein modification > glycosylation > N-linked glycosylation > complex N-glycan maturation

Genes assigned to this bin (1):
- LOC110601951 (beta-1,2-xylosyltransferase)
